One subsystem of Path2Models BMID000000141467, a genome-scale metabolic model of Takifugu rubripes: 7 reactions and 7 genes.
The model assigns no subsystems; reactions are grouped by the KEGG pathway of their KEGG reaction, so a group may be only a fragment of its pathway. Arrows are two-way because the pipeline did not curate directions.

1. ATP:adenylylsulfate 3'-phosphotransferase, EC 2.7.1.25
   H(+) + 3'-phosphoadenosine-5'-phosphosulfate + ADP <-> adenosine 5'-phosphosulfate + ATP  (intracellular)
   Genes: papss1 or LOC101080038 or bpnt2 or bpnt1
   KEGG R00509

2. ATP:sulfate adenylyltransferase, EC 2.7.7.4
   H(+) + ATP + sulfate <-> diphosphate(3-) + adenosine 5'-phosphosulfate  (intracellular)
   Genes: papss1 or LOC101080038
   KEGG R00529

3. 3'-Phospho-5'-adenylyl sulfate 3'-phosphohydrolase, EC 3.1.3.7
   H2O + 3'-phosphoadenosine-5'-phosphosulfate <-> adenosine 5'-phosphosulfate + phosphate  (intracellular)
   Genes: bpnt2 or bpnt1 or papss1 or LOC101080038
   KEGG R00508

4. ADP:sulfate adenylyltransferase, EC 2.7.7.5
   H(+) + sulfate + ADP <-> adenosine 5'-phosphosulfate + phosphate  (intracellular)
   Genes: papss1 or LOC101080038
   KEGG R00530

5. Adenylylsulfate sulfohydrolase, EC 3.6.2.1
   H2O + adenosine 5'-phosphosulfate <-> 2 H(+) + AMP + sulfate  (intracellular)
   Genes: papss1 or LOC101080038
   KEGG R00531

6. 3'-phosphoadenylyl-sulfate sulfohydrolase, EC 2.8.2.-, 3.6.1.9, 3.6.2.2
   H2O + 3'-phosphoadenosine-5'-phosphosulfate <-> 2 H(+) + adenosine 3',5'-bisphosphate + sulfate  (intracellular)
   Genes: LOC101064921 or enpp1
   KEGG R00507

7. Sulfite:oxygen oxidoreductase, EC 1.8.3.1
   H2O + dioxygen + HSO(3)(-) <-> H(+) + hydrogen peroxide + sulfate  (intracellular)
   Genes: suox
   KEGG R00533

Subsystem: Sulfur metabolism